Pathway: Novobiocin biosynthesis - Actinomadura graeca
KEGG pathway agra00401
Organism: Actinomadura graeca (Prokaryotes > Bacteria > Actinomycetota > Actinomadura)
Projected from a reference pathway through KEGG orthologs, so not all of it need apply to this organism.
Only part of this genome's gene assignments is listed here.
Class: Metabolism > Biosynthesis of other secondary metabolites

Reactions
  L-Tyrosine <=> 3-(4-Hydroxyphenyl)pyruvate. L-Tyrosine + 2-Oxoglutarate <=> 3-(4-Hydroxyphenyl)pyruvate + L-Glutamate (R00734, EC 2.6.1.1). Catalysed by aspartate aminotransferase: AGRA3207_007687.
